Organism: Acetobacter orleanensis. Proteins placed by automatic annotation (unreviewed entries).

Sub-pathway: 7,8-dihydroneopterin triphosphate from GTP
Step 1 of 1: GTP cyclohydrolase I (EC 3.5.4.16). Genes: folE (AOR01nite_22730, A0A4Y3TN74)
  GTP + H2O = 7,8-dihydroneopterin 3'-triphosphate + formate + H(+) [RHEA:17473]

Pathway: 7,8-dihydroneopterin triphosphate biosynthesis (cofactor biosynthesis) in Acetobacter orleanensis.
